Organism: Malus domestica
Source: MapMan bin assignment (PLAZA 5.0)

Genes assigned to this bin (4):
MD00G1130100, MD02G1033800, MD15G1174600, MD17G1208500

MapMan bin: Protein modification > targeting peptide maturation > endomembrane system > SPC endoplasmic signal peptidase complex > catalytic component SEC11
Identifier: 18.11.1.1.1
Parent bin: Protein modification > targeting peptide maturation > endomembrane system > SPC endoplasmic signal peptidase complex
